Organism: Pseudescherichia vulneris NBRC 102420. Proteins placed by automatic annotation (unreviewed entries).

Sub-pathway: (S)-dihydroorotate from bicarbonate
Step 1 of 3: carbamoyl-phosphate synthase (glutamine-hydrolyzing) (EC 6.3.5.5); glutaminase (EC 3.5.1.2). Genes: carA (EV102420_02_03340, A0A090V0C3)
  hydrogencarbonate + L-glutamine + 2 ATP + H2O = carbamoyl phosphate + L-glutamate + 2 ADP + phosphate + 2 H(+) [RHEA:18633]
  L-glutamine + H2O = L-glutamate + NH4(+) [RHEA:15889]
Step 1 of 3: carbamoyl-phosphate synthase (glutamine-hydrolyzing) (EC 6.3.5.5); carbamoyl-phosphate synthase (ammonia) (EC 6.3.4.16). Genes: carB (EV102420_02_03330, A0A090UXW9)
  hydrogencarbonate + L-glutamine + 2 ATP + H2O = carbamoyl phosphate + L-glutamate + 2 ADP + phosphate + 2 H(+) [RHEA:18633]
  hydrogencarbonate + NH4(+) + 2 ATP = carbamoyl phosphate + 2 ADP + phosphate + 2 H(+) [RHEA:18029]
Step 2 of 3: aspartate carbamoyltransferase (EC 2.1.3.2). Genes: pyrB (EV102420_02_04560, A0A090UWF5)
  carbamoyl phosphate + L-aspartate = N-carbamoyl-L-aspartate + phosphate + H(+) [RHEA:20013]
Step 3 of 3: dihydroorotase (EC 3.5.2.3). Genes: pyrC (EV102420_15_00290, A0A090V4U3)
  (S)-dihydroorotate + H2O = N-carbamoyl-L-aspartate + H(+) [RHEA:24296]

Sub-pathway: orotate from (S)-dihydroorotate (quinone route)
Step 1 of 1: dihydroorotate dehydrogenase (quinone) (EC 1.3.5.2). Genes: pyrD (EV102420_14_00700, A0A090V2K0)
  (S)-dihydroorotate + a quinone = orotate + a quinol [RHEA:30187]

Sub-pathway: UMP from orotate
Step 1 of 2: orotate phosphoribosyltransferase (EC 2.4.2.10). Genes: pyrE (EV102420_18_00310, A0A090V5S6)
  orotidine 5'-phosphate + diphosphate = orotate + 5-phospho-alpha-D-ribose 1-diphosphate [RHEA:10380]
Step 2 of 2: orotidine-5'-phosphate decarboxylase (EC 4.1.1.23). Genes: pyrF (EV102420_23_00660, A0A090V6R8)
  orotidine 5'-phosphate + H(+) = UMP + CO2 [RHEA:11596]

Pathway: UMP biosynthesis via de novo pathway (pyrimidine metabolism) in Pseudescherichia vulneris NBRC 102420.
